# Insulin resistance - Nannospalax galili (Upper Galilee mountains blind mole rat)
KEGG pathway ngi04931
Organism: Nannospalax galili (Upper Galilee mountains blind mole rat) (Eukaryotes > Animals > Mammals > Rodents)
The steps and any description are KEGG's general ones. This genome's genes are matched to them by orthology.
Class: Human Diseases > Endocrine and metabolic disease

[Interactions and regulation (reference wiring, genes placed by orthology)]
* Ptpn1/Ptpn11/Ptprf inhibits Insr.
* Ptpn1/Ptpn11/Ptprf inhibits Irs1 by dephosphorylation.
* Insr activates Irs1 by phosphorylation.
* Irs1 activates Pik3cd group (Pik3cd, Pik3ca, Pik3cb, Pik3r2, Pik3r3, Pik3r1).
* Pik3cd group activates Prkcz.
* Ins indirectly activates Rps6ka6 group (Rps6ka6, Rps6ka2, Rps6ka3, Rps6ka1).
* Ins activates Insr.
* Rps6ka6 group activates Ppp1ca group (Ppp1ca, Ppp1cb, Ppp1cc, Ppp1r3a, Ppp1r3b, Ppp1r3e, Ppp1r3d, Ppp1r3c) by phosphorylation.
* Ppp1ca group activates Gys1/Gys2 by dephosphorylation.
* Gys1/Gys2 activates Starch.
* Prkcb inhibits Insr by phosphorylation.
* Mtor activates Rps6kb2/Rps6kb1 by phosphorylation.
* Rps6kb2/Rps6kb1 inhibits Irs1 by phosphorylation.
* Gsk3b inhibits Gys1/Gys2 by phosphorylation.
* Trib3 inhibits Akt3/Akt2/Akt1.
* Prkaa2 group (Prkaa2, Prkaa1, Prkab1, Prkab2, Prkag3, Prkag2, Prkag1) inhibits Acacb by phosphorylation.
* Malonyl-CoA inhibits Cpt1b.
* N-Acylsphingosine activates Prkcq/Prkcb/Prkcd and Ptpa.
* Prkcq/Prkcb/Prkcd inhibits Irs1 by phosphorylation.
* Ptpa inhibits Akt3/Akt2/Akt1 by dephosphorylation.
* Ins indirectly activates Nr1h3/Nr1h2 and Srebf1.
* Insr activates Irs2 by phosphorylation.
* Irs1 activates Pik3cd group.
* Irs2 activates Pik3cd group.
* Nr1h3/Nr1h2 indirectly activates Srebf1.
* Srebf1 induces expression of Acacb.
* Ppp1ca group indirectly inhibits Pygl/Pygm/Pygb by dephosphorylation.
* Pygl/Pygm/Pygb indirectly activates D-Glucose.
* D-Fructose acts indirectly on Ppargc1b.
* D-Fructose indirectly activates Mlx/Mlxip/Mlxipl.
* Ppargc1b activates Srebf1 and Mlx/Mlxip/Mlxipl.
* Mlx/Mlxip/Mlxipl induces expression of Acacb.
* D-Glucose acts indirectly on Ptpa.
* Ptpa activates Mlx/Mlxip/Mlxipl by dephosphorylation.
* Ppargc1a activates Ppara.
* Ppara activates Trib3.
* Foxo1 induces expression of Pck2/Pck1 and G6pc1/G6pc3.
* G6pc1/G6pc3 indirectly activates D-Glucose.
* Pck2/Pck1 indirectly activates D-Glucose.
* Malonyl-CoA inhibits Cpt1a.
* Diacylglycerol activates Prkce and Ikbkb.
* Prkce activates Mapk8/Mapk10/Mapk9.
* Prkce inhibits Insr by phosphorylation.
* Mapk8/Mapk10/Mapk9 inhibits Irs2 by phosphorylation.
* Insr activates Ogt by phosphorylation.
* Irs1 activates Pik3cd group by phosphorylation.
* Pik3cd group activates Phosphatidylinositol-3,4,5-trisphosphate.
* Phosphatidylinositol-3,4,5-trisphosphate activates Pdpk1.
* Pdpk1 activates Akt3/Akt2/Akt1 by phosphorylation.
* Akt3/Akt2/Akt1 activates Nos3 by phosphorylation.
* Akt3/Akt2/Akt1 inhibits Gsk3b and Foxo1 by phosphorylation.
* Nos3 activates Nitric oxide.
* Gys1/Gys2 glycosylates Ogt.
* Gys1/Gys2 activates (Gal)3 (GlcNAc)4 (Man)3.
* Ogt inhibits Irs1, Pik3cd group, Pdpk1 and Akt3/Akt2/Akt1 by glycosylation.
* Ogt glycosylates Nos3, Gsk3b, Nr1h3/Nr1h2 and Mlx/Mlxip/Mlxipl.
* Pten inhibits Phosphatidylinositol-3,4,5-trisphosphate by dephosphorylation.
* Oga indirectly inhibits Ogt.
* Il6 indirectly activates Stat3.
* Stat3 induces expression of Socs3.
* Socs3 indirectly inhibits Irs1.
* Nitric oxide inhibits Irs1.
* Tnf activates Tnfrsf1a.
* Tnfrsf1a indirectly activates Mapk8/Mapk10/Mapk9 and Ikbkb.
* Ikbkb phosphorylates Nfkbia.
* Ikbkb inhibits Irs1 by phosphorylation.
* Nfkbia dissociates from Nfkb1/Rela.
* Nfkb1/Rela indirectly activates Nos3.
* Nfkb1/Rela induces expression of Il6 and Tnf.
* Nos3 indirectly activates Nitric oxide.
* Mapk8/Mapk10/Mapk9 inhibits Irs1 by phosphorylation.
* Socs3 acts indirectly on Srebf1.
* Socs3 inhibits Irs1 and Irs2.
* Srebf1 indirectly inhibits Irs2.
* Ikbkb inhibits Irs2 by phosphorylation.
* Ogt glycosylates Crtc2 and Foxo1.
* Crtc2 activates Creb1 group (Creb1, Creb3l2, Creb3l3, Creb3, Creb3l1, Creb3l4, Creb5).
* Creb1 group indirectly activates Ppargc1a.
* Ppargc1a activates Ogt.

[Genes]
* Pygl (103731504): glycogen phosphorylase L [K00688; EC 2.4.1.1]
* Pygm (103738781): glycogen phosphorylase, muscle associated [K00688; EC 2.4.1.1]
* Pygb (103748529): glycogen phosphorylase B [K00688; EC 2.4.1.1]
* Gys1 (103743640): glycogen synthase 1 [K00693; EC 2.4.1.11]
* Gys2 (103748807): glycogen synthase 2 [K00693; EC 2.4.1.11]
* Gfpt1 (103746001): glutamine--fructose-6-phosphate transaminase 1 [K00820; EC 2.6.1.16]
* Gfpt2 (103749365): glutamine-fructose-6-phosphate transaminase 2 [K00820; EC 2.6.1.16]
* Pik3cd (103733121): phosphatidylinositol-4,5-bisphosphate 3-kinase catalytic subunit delta [K00922; EC 2.7.1.153]
* Pik3ca (103738596): phosphatidylinositol-4,5-bisphosphate 3-kinase catalytic subunit alpha [K00922; EC 2.7.1.153]
* Pik3cb (103742946): phosphatidylinositol-4,5-bisphosphate 3-kinase catalytic subunit beta [K00922; EC 2.7.1.153]
* G6pc1 (103735922): glucose-6-phosphatase catalytic subunit [K01084; EC 3.1.3.9]
* G6pc3 (103738281): glucose-6-phosphatase catalytic subunit 3 [K01084; EC 3.1.3.9]
* Pten (103738044): phosphatase and tensin homolog [K01110; EC 3.1.3.16, 3.1.3.48, 3.1.3.67]
* Pck2 (103739439): phosphoenolpyruvate carboxykinase 2, mitochondrial [K01596; EC 4.1.1.32]
* Pck1 (103741614): phosphoenolpyruvate carboxykinase 1 [K01596; EC 4.1.1.32]
* Acacb (103746695): acetyl-CoA carboxylase beta [K01946; EC 6.4.1.2, 6.3.4.14, 2.1.3.15]
* Nfkb1 (103728077): nuclear factor kappa B subunit 1 [K02580]
* Pik3r2 (103726879): phosphoinositide-3-kinase regulatory subunit 2 [K02649]
* Pik3r3 (103730305): phosphoinositide-3-kinase regulatory subunit 3 [K02649]
* Pik3r1 (103738715): phosphoinositide-3-kinase regulatory subunit 1 [K02649]
* Gsk3b (103741948): glycogen synthase kinase 3 beta [K03083; EC 2.7.11.26]
* Tnf (103724452): tumor necrosis factor [K03156]
* Tnfrsf1a (103727530): TNF receptor superfamily member 1A [K03158]
* Rps6ka6 (103725267): ribosomal protein S6 kinase A6 [K04373; EC 2.7.11.1]
* Rps6ka2 (103735725): ribosomal protein S6 kinase A2 [K04373; EC 2.7.11.1]
* Rps6ka3 (103736232): ribosomal protein S6 kinase A3 [K04373; EC 2.7.11.1]
* Rps6ka1 (103737117): ribosomal protein S6 kinase A1 [K04373; EC 2.7.11.1]
* Mapk8 (103735023): mitogen-activated protein kinase 8 [K04440; EC 2.7.11.24]
* Mapk10 (103748972): mitogen-activated protein kinase 10 [K04440; EC 2.7.11.24]
* Mapk9 (103749366): mitogen-activated protein kinase 9 [K04440; EC 2.7.11.24]
* Akt3 (103746884): AKT serine/threonine kinase 3 [K04456; EC 2.7.11.1]
* Akt2 (103750757): AKT serine/threonine kinase 2 [K04456; EC 2.7.11.1]
* Akt1 (103752536): AKT serine/threonine kinase 1 [K04456; EC 2.7.11.1]
* Ins (103738986): insulin [K04526]
* Insr (103743312): insulin receptor [K04527; EC 2.7.10.1]
* Rps6kb2 (103725586): ribosomal protein S6 kinase B2 [K04688; EC 2.7.11.1]
* Rps6kb1 (103741760): ribosomal protein S6 kinase B1 [K04688; EC 2.7.11.1]
* Stat3 (103735896): signal transducer and activator of transcription 3 [K04692]
* Socs3 (103747288): suppressor of cytokine signaling 3 [K04696]
* Nfkbia (103734016): NFKB inhibitor alpha [K04734]
* Rela (103724994): RELA proto-oncogene, NF-kB subunit [K04735]
* Il6 (103740849): interleukin 6 [K05405]
* Ptprf (103743859): protein tyrosine phosphatase, receptor type F [K05695; EC 3.1.3.48]
* Ptpn1 (103735772): protein tyrosine phosphatase, non-receptor type 1 [K05696; EC 3.1.3.48]
* Creb1 (103744440): cAMP responsive element binding protein 1 [K05870]
* Prkcd (103749021): protein kinase C delta [K06068; EC 2.7.11.13]
* Cd36 (103730720): CD36 molecule [K06259]
* Ppp1ca (103725581): protein phosphatase 1 catalytic subunit alpha [K06269; EC 3.1.3.16]
* Ppp1cb (103730228): protein phosphatase 1 catalytic subunit beta [K06269; EC 3.1.3.16]
* Ppp1cc (103739088): protein phosphatase 1 catalytic subunit gamma [K06269; EC 3.1.3.16]
* Pdpk1 (103743959): 3-phosphoinositide dependent protein kinase 1 [K06276; EC 2.7.11.1]
* Irs2 (103751690): insulin receptor substrate 2 [K07187]
* Ppp1r3a (103731105): protein phosphatase 1 regulatory subunit 3A [K07189]
* Ppp1r3b (103739302): protein phosphatase 1 regulatory subunit 3B [K07189]
* Ppp1r3e (103739462): protein phosphatase 1 regulatory subunit 3E [K07189]
* Ppp1r3d (103741376): protein phosphatase 1 regulatory subunit 3D [K07189]
* Ppp1r3c (103747259): protein phosphatase 1 regulatory subunit 3C [K07189]
* Slc2a4 (103752150): solute carrier family 2 member 4 [K07191]
* Srebf1 (103724841): sterol regulatory element binding transcription factor 1 [K07197]
* Prkaa2 (103734094): protein kinase AMP-activated catalytic subunit alpha 2 [K07198; EC 2.7.11.31]
* Prkaa1 (103741338): protein kinase AMP-activated catalytic subunit alpha 1 [K07198; EC 2.7.11.31]
* Prkab1 (103726789): protein kinase AMP-activated non-catalytic subunit beta 1 [K07199]
* Prkab2 (103731998): protein kinase AMP-activated non-catalytic subunit beta 2 [K07199]
* Prkag3 (103727728): protein kinase AMP-activated non-catalytic subunit gamma 3 [K07200]
* Prkag2 (103745323): protein kinase AMP-activated non-catalytic subunit gamma 2 [K07200]
* Prkag1 (103750569): protein kinase AMP-activated non-catalytic subunit gamma 1 [K07200]
* Foxo1 (103747066): forkhead box O1 [K07201]
* Ppargc1a (103737502): PPARG coactivator 1 alpha [K07202]
* Mtor (103732897): mechanistic target of rapamycin [K07203; EC 2.7.11.1]
* Ikbkb (103726621): inhibitor of nuclear factor kappa B kinase subunit beta [K07209; EC 2.7.11.10]
* Ptpn11 (103745559): protein tyrosine phosphatase, non-receptor type 11 [K07293; EC 3.1.3.48]
* Ppara (103743416): peroxisome proliferator activated receptor alpha [K07294]
* Slc2a1 (103741911): solute carrier family 2 member 1 [K07299]
* Slc2a2 (103731696): solute carrier family 2 member 2 [K07593]
* Nr1h2 (103743695): nuclear receptor subfamily 1 group H member 2 [K08535]
* Nr1h3 (103742506): nuclear receptor subfamily 1 group H member 3 [K08536]
* Slc27a1 (103726896): solute carrier family 27 member 1 [K08745; EC 6.2.1.-]
* Slc27a4 (103742851): solute carrier family 27 member 4 [K08745; EC 6.2.1.-]
* Slc27a2 (103733043): solute carrier family 27 member 2 [K08746; EC 6.2.1.-, 6.2.1.3]
* Slc27a5 (103725476): solute carrier family 27 member 5 [K08748; EC 6.2.1.7]
* Slc27a6 (103740289): solute carrier family 27 member 6 [K08749]
* Cpt1a (103744525): carnitine palmitoyltransferase 1A [K08765; EC 2.3.1.21]
* Slc27a3 (103751751): solute carrier family 27 (fatty acid transporter), member 3 [K08772; EC 6.2.1.-]
* Creb5 (103740829): cAMP responsive element binding protein 5 [K09047]
* Creb3l2 (103726130): cAMP responsive element binding protein 3 like 2 [K09048]
* Creb3l3 (103737277): cAMP responsive element binding protein 3 like 3 [K09048]
* Creb3 (103741536): cAMP responsive element binding protein 3 [K09048]
* Creb3l1 (103748795): cAMP responsive element binding protein 3 like 1 [K09048]
* Creb3l4 (103751688): cAMP responsive element binding protein 3 like 4 [K09048]
* Mlx (103735904): MLX, MAX dimerization protein [K09113]
* Mlxip (103739059): MLX interacting protein [K09113]
* Mlxipl (103746255): MLX interacting protein like [K09113]
* Ogt (103751946): O-linked N-acetylglucosamine (GlcNAc) transferase [K09667; EC 2.4.1.255]
* Agt (103744123): angiotensinogen [K09821]
* Nos3 (103745303): nitric oxide synthase 3 [K13242; EC 1.14.13.39]
* Oga (103744007): meningioma expressed antigen 5 (hyaluronidase) [K15719; EC 3.2.1.169, 2.3.1.48]
* Irs1 (103727788): insulin receptor substrate 1 [K16172]
* Crtc2 (103751715): CREB regulated transcription coactivator 2 [K16333]
* Ptpa (103727897): protein phosphatase 2 phosphatase activator [K17605]
* Tbc1d4 (103746258): TBC1 domain family member 4 [K17902]
* Ppargc1b (103738094): peroxisome proliferator-activated receptor gamma coactivator 1-beta [K17962]
* Prkce (103725757): protein kinase C epsilon [K18050; EC 2.7.11.13]
* Prkcq (103727298): protein kinase C theta [K18052; EC 2.7.11.13]
* Prkcz (103749769): protein kinase C zeta [K18952; EC 2.7.11.13]
* Trib3 (103751633): tribbles homolog 3 [K19518]
* Cpt1b (103735491): carnitine palmitoyltransferase 1B [K19523; EC 2.3.1.21]
* Prkcb (103746928): protein kinase C beta [K19662; EC 2.7.11.13]
